# Butanoate metabolism - Ursus americanus (American black bear)
KEGG pathway uar00650
Organism: Ursus americanus (American black bear) (Eukaryotes > Animals > Mammals > Carnivora)
Derived from the reference map by orthology, which does not show that the pathway is active here.
Class: Metabolism > Carbohydrate metabolism

GABA (gamma-Aminobutyrate) shunt (module M00027, complete in this genome)
1. L-Glutamate => 4-Aminobutanoate. L-Glutamate <=> 4-Aminobutanoate + CO2 (R00261, EC 4.1.1.15). Catalysed by glutamate decarboxylase: GAD2 (123778151), GAD1 (123780849), 123787432.
2. 4-Aminobutanoate <=> Succinate semialdehyde. 4-Aminobutanoate + 2-Oxoglutarate <=> Succinate semialdehyde + L-Glutamate (R01648, EC 2.6.1.19). Catalysed by 4-aminobutyrate aminotransferase / (S)-3-amino-2-methylpropionate transaminase: ABAT (123783654).
3. Succinate semialdehyde => Succinate. Succinate semialdehyde + NAD+ + H2O <=> Succinate + NADH + H+ (R00713, EC 1.2.1.24). Catalysed by succinate-semialdehyde dehydrogenase: ALDH5A1 (123794260).

Ketone body biosynthesis, acetyl-CoA => acetoacetate/3-hydroxybutyrate/acetone (module M00088, partly present)
1. Acetyl-CoA <=> Acetoacetyl-CoA. 2 Acetyl-CoA <=> CoA + Acetoacetyl-CoA (R00238, EC 2.3.1.9). Catalysed by acetyl-CoA C-acetyltransferase: ACAT1 (123792531), ACAT2 (123797503).
2. Acetoacetyl-CoA + Acetyl-CoA => (S)-3-Hydroxy-3-methylglutaryl-CoA. (S)-3-Hydroxy-3-methylglutaryl-CoA + CoA <=> Acetyl-CoA + H2O + Acetoacetyl-CoA (R01978, EC 2.3.3.10). Catalysed by hydroxymethylglutaryl-CoA synthase: HMGCS1 (123785529), HMGCS2 (123795005).
3. (S)-3-Hydroxy-3-methylglutaryl-CoA => Acetoacetate + Acetyl-CoA. (S)-3-Hydroxy-3-methylglutaryl-CoA <=> Acetyl-CoA + Acetoacetate (R01360, EC 4.1.3.4). Catalysed by hydroxymethylglutaryl-CoA lyase: HMGCL (123782471), HMGCLL1 (123795778).
4. Acetoacetate <=> (R)-3-Hydroxybutanoate. (R)-3-Hydroxybutanoate + NAD+ <=> Acetoacetate + NADH + H+ (R01361, EC 1.1.1.30). Catalysed by 3-hydroxybutyrate dehydrogenase: 123793402, BDH1 (123802146).
5. From the product of step 3: Acetoacetate => Acetone. Reaction R01366. No gene is listed for this step.

Further reactions
Acetoacetate <=> Acetoacetyl-CoA. Succinyl-CoA + Acetoacetate <=> Succinate + Acetoacetyl-CoA (R00410, EC 2.8.3.5). Catalysed by 3-oxoacid CoA-transferase: OXCT2 (123776122), OXCT1 (123785515).
Acetoacetate => Acetoacetyl-CoA. ATP + Acetoacetate + CoA <=> AMP + Diphosphate + Acetoacetyl-CoA (R01357, EC 6.2.1.16). Catalysed by acetoacetyl-CoA synthetase: AACS (123780265).
Butanoyl-CoA => Crotonoyl-CoA. Butanoyl-CoA + FAD <=> FADH2 + Crotonoyl-CoA (R01175, EC 1.3.8.1). Catalysed by butyryl-CoA dehydrogenase: ACADS (123788271).
Butanoic acid => Butanoyl-CoA. ATP + Butanoic acid + CoA <=> AMP + Diphosphate + Butanoyl-CoA (R01176, EC 6.2.1.2). Catalysed by medium-chain acyl-CoA synthetase: LOC123775571 (123775571), ACSM5 (123775576), ACSM4 (123793858), ACSM3 (123793860), LOC148110513 (148110513), LOC148110519 (148110519), LOC148110522 (148110522), LOC148110527 (148110527); medium-chain acyl-CoA ligase / lipoate-activating enzyme: ACSM1 (123775568).
Crotonoyl-CoA <=> (S)-3-Hydroxybutanoyl-CoA. (S)-3-Hydroxybutanoyl-CoA <=> Crotonoyl-CoA + H2O (R03026, EC 4.2.1.17). Catalysed by enoyl-CoA hydratase: ECHS1 (123800011); enoyl-CoA hydratase / 3-hydroxyacyl-CoA dehydrogenase / 3,2-trans-enoyl-CoA isomerase: EHHADH (123778934); enoyl-CoA hydratase / long-chain 3-hydroxyacyl-CoA dehydrogenase: HADHA (123799939).
(S)-3-Hydroxybutanoyl-CoA <=> Acetoacetyl-CoA. (S)-3-Hydroxybutanoyl-CoA + NAD+ <=> Acetoacetyl-CoA + NADH + H+ (R01975, EC 1.1.1.35). Catalysed by 3-hydroxyacyl-CoA dehydrogenase: HADH (123793376); enoyl-CoA hydratase / 3-hydroxyacyl-CoA dehydrogenase / 3,2-trans-enoyl-CoA isomerase: EHHADH.
2-Oxoglutarate => 2-Hydroxyglutarate. 2-Hydroxyglutarate + FAD <=> 2-Oxoglutarate + FADH2 (R03534, EC 1.1.99.2). Catalysed by 2-hydroxyglutarate dehydrogenase: L2HGDH (123793268).

Modules complete in this genome
GABA (gamma-Aminobutyrate) shunt (M00027)
